Phenylacetate degradation in Desulfosporosinus hippei DSM 8344

Class: Aromatic compound metabolism. Proteins placed by automatic annotation (unreviewed entries).

Member: phenylacetate--CoA ligase (EC 6.2.1.30). Genes: SAMN05443529_101108 (A0A1G7RK60), SAMN05443529_13521 (A0A1G8K217)
  2-phenylacetate + ATP + CoA = phenylacetyl-CoA + AMP + diphosphate [RHEA:20956]
